Lipoprotein biosynthesis (signal peptide cleavage) in Pontibacter arcticus

Class: Protein modification. Proteins placed by automatic annotation (unreviewed entries).

Other members. Genes: lspA (DP923_04185, A0A364RIU2)
